Organism: Upupa epops. Proteins placed by automatic annotation (unreviewed entries).

Sub-pathway: sn-glycerol 3-phosphate from glycerol
Step 1 of 1: glycerol kinase (EC 2.7.1.30). Genes: Gk_1 (UPUEPO_R03955, A0A7K6B1M4)
  glycerol + ATP = sn-glycerol 3-phosphate + ADP + H(+) [RHEA:21644]

Not placed at a step:
Other members. Genes: Gk_0 (UPUEPO_R13119, A0A7K6AR50)

Pathway: glycerol degradation via glycerol kinase pathway (polyol metabolism) in Upupa epops.
